EMBL GEMs Legionella feeleii WO 44C: Lysine biosynthesis
Organism: Legionella feeleii WO 44C
3 reactions and 2 genes.
The model file names no subsystems; reactions are grouped by the subsystem or pathway that their identifiers have in BiGG, VMH, KEGG or MetaCyc, so a group may be only a fragment of its pathway.

reaction | equation | compartment | EC | gene rule | PMID
THPAT: L-2,3,4,5-tetrahydrodipicolinate N2-acetyltransferase | Acetyl-CoA + H2O + 2,3,4,5-Tetrahydrodipicolinate -> CoA + N-Acetyl-L-2-amino-6-oxopimelate | cytosol | 2.3.1.89 | WP_058447317.1 | -
ADAPAT: E N-acetyl-L,L-diaminopimelate aminotransferase | L-Glutamate + N-Acetyl-L-2-amino-6-oxopimelate <-> 2-Oxoglutarate + N6-Acetyl-LL-2,6-diaminoheptanedioate | cytosol | 2.6.1.- | WP_058445891.1 | -
DAPDA: N-acetyl-L,L-diaminopimelate deacetylase | H2O + N6-Acetyl-LL-2,6-diaminoheptanedioate <-> LL-2,6-Diaminoheptanedioate + Acetate | cytosol | 3.5.1.47 | - | -